phaeogem Pleurocladia lacustris: choline biosynthesis III
Organism: Pleurocladia lacustris
3 reactions and 8 genes.

1. CTP:choline-phosphate cytidylyltransferase (2.7.7.15-RXN)
   CTP + phosphocholine + H+ -> CDP-choline + diphosphate  (cytosol)
   Genes: (P_lacustris_contig159_3824_1) or (P_lacustris_contig1104_877_1) or (P_lacustris_contig441_10564_1)

2. diacylglycerol cholinephosphotransferase (RXN-5781)
   a 1,2-diacyl-sn-glycerol + CDP-choline <-> a phosphatidylcholine + CMP + H+  (cytosol)
   Genes: (P_lacustris_contig168_4301_1) or (P_lacustris_contig1051_489_1) or (P_lacustris_contig165_4157_1) or (P_lacustris_contig394_9897_1) or (P_lacustris_contig1051_489_1 and P_lacustris_contig168_4301_1)

3. N-acylphosphatidylethanolamine-specific phospholipase D (PHOSCHOL-RXN)
   a phosphatidylcholine + H2O -> a phosphatidate + choline + H+  (cytosol)
   Genes: P_lacustris_contig1023_305_1